Organism: Commensalibacter melissae AMU001, genome GCF_003691365.1 (Alphaproteobacteria); 1 of 11 orthologous groups of one pathway present.

- EccA, AAA family ATPase, includes type VII secretion system ATPase EccA (COG1223): D9V35_RS01780 (WP_162988535.1, 267 aa)
Not found in this genome: EccB (COG6049), EccC (COG6062), EccE (COG6050), EspE (COG6052), EspF (COG6053), EspG (COG6054), EspH (COG6055), EspJ (COG6056), EspK (COG6057), EssA (COG6051)

Pathway or system: Type VII secretion system.
